Chromatin organisation > nucleosome remodeling > other chromatin remodeling activities > SMARCAL1-like group
Citrus clementina, MapMan bin assignment (PLAZA 5.0)

Identifier: 12.4.8.4
Parent bin: Chromatin organisation > nucleosome remodeling > other chromatin remodeling activities
Child terms with annotated genes: Chromatin organisation > nucleosome remodeling > other chromatin remodeling activities > SMARCAL1-like group > chromatin remodeling factor (SMARCAL1) (2)

Chromatin organisation > nucleosome remodeling > other chromatin remodeling activities > SMARCAL1-like group > chromatin remodeling factor (SMARCAL1) (2):
LOC18046734, LOC18033044
